Glycolysis in Endomicrobium proavitum

Class: Carbohydrate degradation. Proteins placed by automatic annotation (unreviewed entries).

Sub-pathway: D-glyceraldehyde 3-phosphate and glycerone phosphate from D-glucose
Step 2 of 4: glucose-6-phosphate isomerase (EC 5.3.1.9). Genes: pgi (Epro_1344, A0A0G3WLE7)
  alpha-D-glucose 6-phosphate = beta-D-fructose 6-phosphate [RHEA:11816]
Step 3 of 4: diphosphate--fructose-6-phosphate 1-phosphotransferase (EC 2.7.1.90). Genes: pfkA (Epro_0609, A0A0G3WI71)
  beta-D-fructose 6-phosphate + diphosphate = beta-D-fructose 1,6-bisphosphate + phosphate + H(+) [RHEA:13613]
Step 3 of 4: 6-phosphofructokinase (EC 2.7.1.11). Genes: pfkA (Epro_0240, A0A0G3WJF1)
  beta-D-fructose 6-phosphate + ATP = beta-D-fructose 1,6-bisphosphate + ADP + H(+) [RHEA:16109]

Sub-pathway: D-glyceraldehyde 3-phosphate from glycerone phosphate
Step 1 of 1: triose-phosphate isomerase (EC 5.3.1.1). Genes: tpiA (Epro_0247, A0A0G3WG67)
  D-glyceraldehyde 3-phosphate = dihydroxyacetone phosphate [RHEA:18585]

Sub-pathway: pyruvate from D-glyceraldehyde 3-phosphate
Step 2 of 5: phosphoglycerate kinase (EC 2.7.2.3). Genes: pgk (Epro_0106, A0A0G3WHY6)
  (2R)-3-phosphoglycerate + ATP = (2R)-3-phospho-glyceroyl phosphate + ADP [RHEA:14801]
Step 3 of 5: phosphoglycerate mutase (2,3-diphosphoglycerate-dependent) (EC 5.4.2.11); phosphoglycerate mutase (2,3-diphosphoglycerate-independent) (EC 5.4.2.12). Genes: gpmA (Epro_0237, A0A0G3WG58)
  (2R)-2-phosphoglycerate = (2R)-3-phosphoglycerate [RHEA:15901]
Step 4 of 5: phosphopyruvate hydratase (EC 4.2.1.11). Genes: eno (Epro_1183, A0A0G3WL26)
  (2R)-2-phosphoglycerate = phosphoenolpyruvate + H2O [RHEA:10164]
Step 5 of 5: pyruvate kinase (EC 2.7.1.40). Genes: pykF (Epro_1061, A0A0G3WKK8)
  pyruvate + ATP = phosphoenolpyruvate + ADP + H(+) [RHEA:18157]
